Organism: Rattus norvegicus (translated from human by orthology)
Evidence: text mining, prediction, high-throughput screens or automatic expansion of pathway diagrams; not curated as such by hand

Text-mined or predicted regulation:
- Transcription factors without a cited paper, each regulates transcription of [this gene product]: A0A8I5ZMQ8, Egr1, Hnf4a, Tp53 [PAZAR, DoRothEA confidence D]

Target: D3ZTF8
Identifier: D3ZTF8